Organism: Deefgea piscis. Proteins placed by automatic annotation (unreviewed entries).

Sub-pathway: phenylpyruvate from prephenate
Step 1 of 1: prephenate dehydratase (EC 4.2.1.51); chorismate mutase (EC 5.4.99.5). Genes: pheA (HQN60_00770, A0A6M8SL63)
  prephenate + H(+) = 3-phenylpyruvate + CO2 + H2O [RHEA:21648]
  chorismate = prephenate [RHEA:13897]

Pathway: L-phenylalanine biosynthesis (amino-acid biosynthesis) in Deefgea piscis.
